Lysine biosynthesis in Olivibacter SDN3

Genome GCF_014334135.1 (Bacteroidota); 11 of 12 orthologous groups present.

- MetL1, Aspartate kinase (COG0527; EC 2.7.2.4): H8S90_RS06565 (WP_187341769.1, 815 aa), H8S90_RS16860 (WP_187339026.1, 438 aa), H8S90_RS24890 (WP_187340446.1, 423 aa)
  L-aspartate + ATP = 4-phospho-L-aspartate + ADP
- Asd, Aspartate-semialdehyde dehydrogenase (COG0136; EC 1.2.1.11): H8S90_RS04290 (WP_187341356.1, 329 aa)
  L-aspartate 4-semialdehyde + phosphate + NADP(+) = 4-phospho-L-aspartate + NADPH + H(+)
- DapA, 4-hydroxy-tetrahydrodipicolinate synthase (COG0329; EC 4.3.3.7): H8S90_RS00255 (WP_187340661.1, 295 aa), H8S90_RS03870 (WP_187341283.1, 303 aa), H8S90_RS10830 (WP_187342543.1, 312 aa), H8S90_RS12095 (WP_187342767.1, 318 aa), H8S90_RS15940 (WP_187338844.1, 308 aa), H8S90_RS16540 (WP_187338966.1, 312 aa), H8S90_RS21520 (WP_187339854.1, 359 aa)
  L-aspartate 4-semialdehyde + pyruvate = (2S,4S)-4-hydroxy-2,3,4,5-tetrahydrodipicolinate + H2O + H(+)
- DapB, 4-hydroxy-tetrahydrodipicolinate reductase (COG0289; EC 1.17.1.8): H8S90_RS02085 (WP_187340970.1, 246 aa)
  (1) (S)-2,3,4,5-tetrahydrodipicolinate + NAD(+) + H2O = (2S,4S)-4-hydroxy-2,3,4,5-tetrahydrodipicolinate + NADH + H(+). (2) (S)-2,3,4,5-tetrahydrodipicolinate + NADP(+) + H2O = (2S,4S)-4-hydroxy-2,3,4,5-tetrahydrodipicolinate + NADPH + H(+)
- DapD, Tetrahydrodipicolinate N-succinyltransferase (COG2171; EC 2.3.1.117): H8S90_RS12910 (WP_187338287.1, 272 aa)
  (S)-2,3,4,5-tetrahydrodipicolinate + succinyl-CoA + H2O = (S)-2-succinylamino-6-oxoheptanedioate + CoA
- AbgB, N-acetyldiaminopimelate deacetylase (COG1473; EC 3.5.1.47): H8S90_RS03320 (WP_187341181.1, 394 aa), H8S90_RS08835 (WP_187342189.1, 535 aa), H8S90_RS14985 (WP_187338671.1, 479 aa)
  N-acetyl-(2S,6S)-2,6-diaminopimelate + H2O = (2S,6S)-2,6-diaminopimelate + acetate
- DapF, Diaminopimelate epimerase (COG0253; EC 5.1.1.7): H8S90_RS04430 (WP_255501814.1, 274 aa)
  (2S,6S)-2,6-diaminopimelate = meso-2,6-diaminopimelate
- LysA, Diaminopimelate decarboxylase (COG0019; EC 4.1.1.20): H8S90_RS09380 (WP_187342291.1, 486 aa), H8S90_RS16865 (WP_187339027.1, 392 aa)
  meso-2,6-diaminopimelate + H(+) = L-lysine + CO2
- ARO8, 2-aminoadipate aminotransferase (COG1167; EC 2.6.1.39): H8S90_RS10555 (WP_187342496.1, 476 aa), H8S90_RS12470 (WP_187342826.1, 471 aa), H8S90_RS15635 (WP_187338788.1, 502 aa), H8S90_RS17370 (WP_187339119.1, 497 aa)
  L-2-aminoadipate + 2-oxoglutarate = 2-oxoadipate + L-glutamate
- LysX, LysW-2-aminoadipate ligase (COG0189; EC 6.3.2.43): H8S90_RS08765 (WP_187342175.1, 292 aa), H8S90_RS09210 (WP_187342260.1, 284 aa), H8S90_RS15960 (WP_187338848.1, 299 aa), H8S90_RS19045 (WP_187339405.1, 323 aa), H8S90_RS19050 (WP_187339406.1, 331 aa), H8S90_RS22680 (WP_187340064.1, 309 aa), H8S90_RS23370 (WP_187340188.1, 330 aa)
  [amino-group carrier protein]-C-terminal-L-glutamate + L-2-aminoadipate + ATP = [amino-group carrier protein]-C-terminal-N-(1,4-dicarboxybutan-1-yl)-L-glutamine + ADP + phosphate + H(+)
- Lys2b, 2-aminoadipate reductase (COG3320; EC 1.2.1.31): H8S90_RS10535 (WP_255501899.1, 796 aa), H8S90_RS10550 (WP_255501900.1, 219 aa)
  (1) (S)-2-amino-6-oxohexanoate + NADP(+) + H2O = L-2-aminoadipate + NADPH + 2 H(+). (2) (S)-2-amino-6-oxohexanoate + NAD(+) + H2O = L-2-aminoadipate + NADH + 2 H(+)
Not found in this genome: Saccharopine reductase (COG1748)
